Nitrospira sp. isolate NOB03 (Dengtongchu/Genome-metabolic-model): Metabolite Repair
Organism: Nitrospira sp.
6 reactions and 1 gene.
The model file names no subsystems; reactions are grouped by the subsystem or pathway that their identifiers have in BiGG, VMH, KEGG or MetaCyc, so a group may be only a fragment of its pathway.

- H2O + NADH => (R)-NADHX in the cytosol. NADH hydratase, spontaneous (no gene).
- Adenosine 5'-(3-{5-[(2S)-5-carbamoyl-2-hydroxy-3,4-dihydropyridin-1-yl]-5-deoxy-?-D-ribofuranosyl} dihydrogen diphosphate) <=> (R)-NADHX in the cytosol. NADHX epimerase, encoded by MEX5217799_1.
- ADP + Adenosine 5'-(3-{5-[(2S)-5-carbamoyl-2-hydroxy-3,4-dihydropyridin-1-yl]-5-deoxy-?-D-ribofuranosyl} dihydrogen diphosphate) => AMP + H+ + NADH + Phosphate in the cytosol. NADHX dehydratase, encoded by MEX5217799_1.
- H2O + NADPH => (R)-NADPHX in the cytosol. NADPH hydratase, spontaneous (no gene).
- (R)-NADPHX <=> (S)-NADPHX in the cytosol. NADPHX epimerase, encoded by MEX5217799_1.
- ADP + (S)-NADPHX => AMP + H+ + NADPH + Phosphate in the cytosol. NADPHX dehydratase, encoded by MEX5217799_1.